EMBL GEMs Sulfitobacter mediterraneus KCTC 32188: Exchange and demand reactions
Organism: Sulfitobacter mediterraneus KCTC 32188
132 reactions.

Boundary reactions, extracellular space, both ways: D-Glucose; H2O; 2',3'-Cyclic AMP; 2',3'-Cyclic CMP; 2',3'-Cyclic GMP; 2',3'-Cyclic UMP; 2-Dehydro-D-gluconate; H+; 2-Phosphoglycolate; L-Leucine; 3'-AMP; 3'-cmp; 3'-GMP; 3 Hydroxyphenylacetic acid; 3-Methylbutanoic acid; 3'-UMP; 4-Hydroxybenzaldehyde; 4-Hydroxybenzoate; L-Alanine; Chloride; L-alanine-D-glutamate-meso-2,6-diaminoheptanedioate-D-alanine; L-Arabinose; Acetaldehyde; Acetate; Choline; Phosphate; Adenosine; Ammonium; L-Asparagine; D-Alanine; Glycine; L-Arginine; N-Acetyl-D-glucosamine(anhydrous)N-Acetylmuramic acid; D Arabinose; Fe3+; L-Lysine; Ornithine; L-Aspartate; Potassium; L-Proline; Methanol; Butanol; Butyrate (n-C4:0); Benzaldehyde; Benzoate; Calcium; Choline sulfate; Citrate; Magnesium; Mn2+; Co2+; Zinc; Succinate; Formate; Oxalate; CO2; Cu2+; Cu+; O2; L-Glutamate; Diacetyl; Decanoate (n-C10:0); 2-Dehydro-3-deoxy-D-gluconate; D-Serine; 1-deoxy-D-xylulose; Ethanolamine; Ethanesulfonate; Ethanol; H2; Fe2+; Enterochelin; Ferulate; D-Fructose; D-Galactose; Beta D-Galactose; D-Galactonate; D-Galactarate; D-Gluconate; D-Glucuronate; Glycine betaine; Glycerol; Guanosine; Guanine; Hydrogen sulfide; 4-Hydroxyphenylacetate; 3-(3-hydroxy-phenyl)propionate; Hypoxanthine; Taurine; Isobutyrate; L-Isoleucine; Indole; KDO(2)-lipid IV(A); Lactose; Maltoheptaose; D-Mannose 6-phosphate; Melibiose; L-Methionine; Molybdate; Methanesulfonate; NMN; Nitrite; Nitrate; Undecaprenyl diphosphate galactose-rhamnose-mannose-abequose-acetyl; Octanoate (n-C8:0); Phthiocerol dimycocerosate A (Mtb); Propionate (n-C3:0); L-Prolinylglycine; Putrescine; Pyruvate; Sulfate; L-Valine; Raffinose; Ribitol; Spermidine; D-Ribose; Salmochelin-S4-Fe-III; Salmochelin-S4; D-Sorbitol; Sulfur; Thiamin; Toluene; Trehalose; Thiosulfate; Xanthine; D-Xylose.
Boundary reactions, cytosol, leaves the system: 2-Octaprenyl-6-hydroxyphenol; 5'-deoxyribose; Aminoacetaldehyde; Bis-molybdopterin guanine dinucleotide; Heme O; Lipoate (protein bound); Siroheme.